Organism: Plectosphaerella cucumerina. Proteins placed by automatic annotation (unreviewed entries).

Sub-pathway: L-glutamate from L-proline
Step 2 of 2: L-glutamate gamma-semialdehyde dehydrogenase (EC 1.2.1.88). Genes: B0T11DRAFT_341338 (A0A8K0TGM2)
  L-glutamate 5-semialdehyde + NAD(+) + H2O = L-glutamate + NADH + 2 H(+) [RHEA:30235]

Pathway: L-proline degradation into L-glutamate (amino-acid degradation) in Plectosphaerella cucumerina.
